Polyketide sugar unit biosynthesis - Christiangramia fulva
KEGG pathway grs00523
Organism: Christiangramia fulva (Prokaryotes > Bacteria > Bacteroidota > Christiangramia)
Derived from the reference map by orthology, which does not show that the pathway is active here.
Class: Metabolism > Metabolism of terpenoids and polyketides

dTDP-L-Rha biosynthesis, Glc-1P => dTDP-L-Rha (module M00793, complete in this genome):
Step 1: D-Glucose 1-phosphate => dTDP-glucose. dTTP + D-Glucose 1-phosphate <=> Diphosphate + dTDP-glucose (R02328, EC 2.7.7.24). Catalysed by glucose-1-phosphate thymidylyltransferase: C7S20_06115, rfbA (C7S20_17545).
Step 2: dTDP-glucose => dTDP-4-oxo-6-deoxy-D-glucose. dTDP-glucose <=> dTDP-4-oxo-6-deoxy-D-glucose + H2O (R06513, EC 4.2.1.46). Catalysed by dTDP-glucose 4,6-dehydratase: C7S20_05995, rfbB (C7S20_17550).
Step 3: dTDP-4-oxo-6-deoxy-D-glucose <=> dTDP-4-dehydro-beta-L-rhamnose (R06514, EC 5.1.3.13). Catalysed by dTDP-4-dehydrorhamnose 3,5-epimerase: rfbC (C7S20_05985).
Step 4: dTDP-4-dehydro-beta-L-rhamnose => dTDP-L-rhamnose. dTDP-L-rhamnose + NADP+ <=> dTDP-4-dehydro-beta-L-rhamnose + NADPH + H+ (R02777, EC 1.1.1.133). Catalysed by dTDP-4-dehydrorhamnose reductase: rfbD (C7S20_05990).

Modules complete in this genome:
- dTDP-L-Rha biosynthesis, Glc-1P => dTDP-L-Rha (M00793)
